# Glycerolipid metabolism - Apis laboriosa (Himalayan honeybee)
KEGG pathway alab00561
Organism: Apis laboriosa (Himalayan honeybee) (Eukaryotes > Animals > Insects > Hymenoptera)
Derived from the reference map by orthology, which does not show that the pathway is active here.
Class: Metabolism > Lipid metabolism

Triacylglycerol biosynthesis (module M00089, complete in this genome):
1) sn-Glycerol 3-phosphate => 1-Acyl-sn-glycerol 3-phosphate. sn-Glycerol 3-phosphate + Acyl-CoA <=> 1-Acyl-sn-glycerol 3-phosphate + CoA (R00851, EC 2.3.1.15). Catalysed by glycerol-3-phosphate O-acyltransferase 1/2: mino (122712916); glycerol-3-phosphate O-acyltransferase 3/4: Gpat4 (122713691).
2) 1-Acyl-sn-glycerol 3-phosphate => Phosphatidate. Phosphatidate + CoA <=> 1-Acyl-sn-glycerol 3-phosphate + Acyl-CoA (R02241, EC 2.3.1.51). Catalysed by lysophosphatidate acyltransferase: Agpat1 (122716373), 122719611, 122719613, 122719614; lysocardiolipin and lysophospholipid acyltransferase: 122711648; lysophospholipid acyltransferase 1/2: oys (122715479); lysophosphatidic acid acyltransferase / lysophosphatidylinositol acyltransferase: 122720237.
3) Phosphatidate => 1,2-Diacyl-sn-glycerol. Phosphatidate + H2O <=> 1,2-Diacyl-sn-glycerol + Orthophosphate (R02239, EC 3.1.3.4). Catalysed by phospholipid phosphatase: wun (122713639), 122714207; phosphatidate phosphatase LPIN: Lpin (122711866); diacylglycerol diphosphate phosphatase / phosphatidate phosphatase: 122712898.
4) 1,2-Diacyl-sn-glycerol => Triacylglycerol. Triacylglycerol + CoA <=> 1,2-Diacyl-sn-glycerol + Acyl-CoA (R02251, EC 2.3.1.20). Catalysed by diacylglycerol O-acyltransferase 1: mdy (122716172).

Acylglycerol degradation (module M00098, complete in this genome):
1) Triacylglycerol => 1,2-Diacyl-sn-glycerol. Triacylglycerol + H2O <=> 1,2-Diacyl-sn-glycerol + Fatty acid (R02250, EC 3.1.1.3). Catalysed by pancreatic triacylglycerol lipase: 122714428, 122714434, 122715423, 122716939, 122717726; patatin-like phospholipase domain-containing protein 2: bmm (122719328).
2) 1,2-Diacyl-sn-glycerol => 1-Acylglycerol. 1,2-Diacyl-sn-glycerol + H2O <=> 1-Acylglycerol + Fatty acid (R02687, EC 3.1.1.3). Catalysed by pancreatic triacylglycerol lipase: 122714428, 122714434, 122715423, 122716939, 122717726; patatin-like phospholipase domain-containing protein 2: bmm.
3) 1-Acylglycerol => Glycerol. 1-Acylglycerol + H2O <=> Glycerol + Fatty acid (R01351, EC 3.1.1.23). Catalysed by abhydrolase domain-containing protein 16A: 122721153.

Further reactions:
Glycerol => sn-Glycerol 3-phosphate. ATP + Glycerol <=> ADP + sn-Glycerol 3-phosphate (R00847, EC 2.7.1.30). Catalysed by glycerol kinase: 122710605, Gk1 (122712214), 122715501, 122720812.
1-Acylglycerol => 1-Acyl-sn-glycerol 3-phosphate. ATP + 1-Acylglycerol <=> ADP + 1-Acyl-sn-glycerol 3-phosphate (R02757, EC 2.7.1.94). Catalysed by acylglycerol kinase: Mulk (122710838).
1-Acylglycerol => 1,2-Diacyl-sn-glycerol. Acyl-CoA + 1-Acylglycerol <=> CoA + 1,2-Diacyl-sn-glycerol (R03755, EC 2.3.1.22). Catalysed by 2-acylglycerol O-acyltransferase 1: 122717430; DGAT1/2-independent enzyme synthesizing storage lipids: 122715456.
1,2-Diacyl-sn-glycerol => Phosphatidate. ATP + 1,2-Diacyl-sn-glycerol <=> ADP + Phosphatidate (R02240, EC 2.7.1.107). Catalysed by diacylglycerol kinase (ATP): Dgkepsilon (122712475), 122714217, rdgA (122715432), 122720092, Dgk (122721110).
1-Acylglycerol => 1,2-Diacyl-sn-glycerol. 2,3-Dehydroacyl-CoA + 1-Acylglycerol <=> CoA + 1,2-Diacyl-sn-glycerol (R03756, EC 2.3.1.22). Catalysed by 2-acylglycerol O-acyltransferase 1: 122717430; DGAT1/2-independent enzyme synthesizing storage lipids: 122715456.
Glycerone => Glycerone phosphate. ATP + Glycerone <=> ADP + Glycerone phosphate (R01011, EC 2.7.1.29). Catalysed by triose/dihydroxyacetone kinase / FAD-AMP lyase (cyclizing): 122714572.
Glycerol <=> D-Glyceraldehyde. Glycerol + NAD+ <=> D-Glyceraldehyde + NADH + H+ (R01036, EC 1.1.1.21). Catalysed by aldehyde reductase: 122713939, 122714012.
D-Glyceraldehyde <=> D-Glycerate. D-Glyceraldehyde + NAD+ + H2O <=> D-Glycerate + NADH + H+ (R01752, EC 1.2.1.3). Catalysed by aldehyde dehydrogenase (NAD+): 122711633, Aldh (122716052); aldehyde dehydrogenase family 7 member A1: Aldh7A1 (122718940).
D-Glycerate => 2-Phospho-D-glycerate. D-Glycerate + ATP <=> 2-Phospho-D-glycerate + ADP (R08572, EC 2.7.1.165). Catalysed by glycerate 2-kinase: 122714504, 122716633.
Glycerol <=> D-Glyceraldehyde. Glycerol + NADP+ <=> D-Glyceraldehyde + NADPH + H+ (R01041, EC 1.1.1.2, 1.1.1.21). Catalysed by alcohol dehydrogenase (NADP+): 122715285, 122720086; aldehyde reductase: 122713939, 122714012.

Compounds on the reference map, across all species:
UDP-glucose; Acyl-CoA; sn-Glycerol 3-phosphate; D-Glucose 1-phosphate; Glycerone phosphate; Glycerol; Fatty acid; Acyl-[acyl-carrier protein]; Glycerone; 3-Phospho-D-glycerate; D-Glycerate; Phosphatidate; Triacylglycerol; D-Glyceraldehyde; 2-Phospho-D-glycerate; 1,2-Diacyl-sn-glycerol; 1-Acyl-sn-glycerol 3-phosphate; 3-Hydroxypropanal; 1-Acylglycerol; Acyl phosphate; Propane-1,3-diol; 1,2-Diacyl-3-beta-D-galactosyl-sn-glycerol; 3-D-Glucosyl-1,2-diacylglycerol; 2-Acyl-3-O-(beta-D-galactosyl)-sn-glycerol; 1,2-Diacyl-3-[3-(alpha-D-N-acetylneuraminyl)-beta-D-galactosyl]-sn-glycerol; 3-beta-D-Galactosyl-sn-glycerol; Digalactosyl-diacylglycerol; Acyl1-monogalactosyl-diacylglycerol; Diglucosyldiacylglycerol; Glycerophosphoglycoglycerolipid; Lipoteichoic acid; 1,2-Diacyl-3-alpha-D-glucosyl-sn-glycerol; alpha-Kojibiosyldiacylglycerol; UDP-6-sulfoquinovose; Sulfoquinovosyldiacylglycerol; Glycerophosphoglycoglycerolipid; Lipoteichoic acid; 1,2-Diacyl-3-O-[beta-D-galactosyl-(1->6)-beta-D-galactosyl]-sn-glycerol

Modules complete in this genome:
Acylglycerol degradation (M00098)
Triacylglycerol biosynthesis (M00089)

Related pathways:
Glycolysis / Gluconeogenesis; Fatty acid degradation; Glycerophospholipid metabolism
